Biosynthesis of various alkaloids - Brevundimonas subvibrioides
KEGG pathway bsb00996
Organism: Brevundimonas subvibrioides (Prokaryotes > Bacteria > Alphaproteobacteria > Brevundimonas)
Projected from a reference pathway through KEGG orthologs, so not all of it need apply to this organism.
Class: Metabolism > Biosynthesis of other secondary metabolites

Reactions:
  Feruloyl-CoA => 4-Hydroxy-3-methoxyphenyl-beta-hydroxypropanoyl-CoA. Feruloyl-CoA + H2O <=> 4-Hydroxy-3-methoxyphenyl-beta-hydroxypropanoyl-CoA (R05772, EC 4.1.2.61). Catalysed by feruloyl-CoA hydratase/lyase: Bresu_2425.
  4-Hydroxy-3-methoxyphenyl-beta-hydroxypropanoyl-CoA <=> 4-Hydroxy-3-methoxy-benzaldehyde + Acetyl-CoA (R05773, EC 4.1.2.61). Catalysed by feruloyl-CoA hydratase/lyase: Bresu_2425.
